Fatty acid biosynthesis in Prolixibacter bellariivorans

Class: Lipid metabolism. Proteins placed by automatic annotation (unreviewed entries).

Member: 3-oxoacyl-[acyl-carrier-protein] reductase (EC 1.1.1.100). Genes: PbJCM13498_35260 (A0A5M4B4A7)
  a (3R)-hydroxyacyl-[ACP] + NADP(+) = a 3-oxoacyl-[ACP] + NADPH + H(+) [RHEA:17397]
Member: beta-ketoacyl-[acyl-carrier-protein] synthase I (EC 2.3.1.41); beta-ketoacyl-[acyl-carrier-protein] synthase II (EC 2.3.1.179). Genes: PbJCM13498_19550 (A0A5M4AYW6), PbJCM13498_34640 (A0A5M4B3Y8)
  a fatty acyl-[ACP] + malonyl-[ACP] + H(+) = a 3-oxoacyl-[ACP] + holo-[ACP] + CO2 [RHEA:22836]
  (9Z)-hexadecenoyl-[ACP] + malonyl-[ACP] + H(+) = 3-oxo-(11Z)-octadecenoyl-[ACP] + holo-[ACP] + CO2 [RHEA:55040]
Other members. Genes: acpP (PbJCM13498_19540, A0A5M4AZL7)
